Pathway: Base excision repair - Ascochyta rabiei
KEGG pathway arab03410
Organism: Ascochyta rabiei (Eukaryotes > Fungi > Ascomycetes > Dothideomycetes)
The steps and any description are KEGG's general ones. This genome's genes are matched to them by orthology.
Class: Genetic Information Processing > Replication and repair

Genes:
EKO05_0002034: DNA-(apurinic or apyrimidinic site) lyase [K03660; EC 3.2.2.-, 4.2.99.18]
EKO05_0000847: DNA-(apurinic or apyrimidinic site) lyase [K10773; EC 3.2.2.-, 4.2.99.18]
EKO05_0007632: DNA-(apurinic or apyrimidinic site) lyase [K10773; EC 3.2.2.-, 4.2.99.18]
EKO05_0009513: Uracil-DNA glycosylase [K03648; EC 3.2.2.27]
EKO05_0000870: uncharacterized protein [K03575; EC 3.2.2.31]
EKO05_0003814: Thymine-DNA glycosylase [K20813; EC 3.2.2.29]
EKO05_0000361: DNA-(apurinic or apyrimidinic site) lyase [K10771; EC 3.1.11.2]
EKO05_0011124: uncharacterized protein [K10862; EC 3.1.4.-]
EKO05_0007112: NAD(+) ADP-ribosyltransferase [K28005; EC 2.4.2.30]
EKO05_0005527: uncharacterized protein [K10863; EC 3.6.1.70, 3.6.1.71, 3.6.1.72]
EKO05_0007926: DNA-directed DNA polymerase [K02332; EC 2.7.7.7]
EKO05_0007659: DNA-directed DNA polymerase [K02327; EC 2.7.7.7]
EKO05_0008031: DNA polymerase delta small subunit Cdc1 [K02328]
EKO05_0009277: uncharacterized protein [K03505]
EKO05_0009539: DNA-directed DNA polymerase [K02324; EC 2.7.7.7]
EKO05_0000523: DNA-directed DNA polymerase [K02325; EC 2.7.7.7]
EKO05_0001863: proliferating cell nuclear antigen [K04802]
EKO05_0006182: DNA replication factor C complex subunit Rfc1 [K10754]
EKO05_0001940: Subunit of heteropentameric Replication factor C (RF-C) [K10755]
EKO05_0008604: replication factor C subunit 4 [K10755]
EKO05_0002854: Subunit of heteropentameric Replication factor C (RF-C) [K10756]
EKO05_0006307: Replication factor C (RF-C) subunit [K10756]
EKO05_0000132: Elongation of fatty acids protein 2 [K04799; EC 3.1.-.-]
EKO05_0001761: uncharacterized protein [K10747; EC 6.5.1.1, 6.5.1.6, 6.5.1.7]
EKO05_0001375: uncharacterized protein [K10563; EC 3.2.2.23, 4.2.99.18]
EKO05_0007244: DNA-3-methyladenine glycosylase II [K01247; EC 3.2.2.21]
